One subsystem of Gut microbiome atlas model msp_0876, a genome-scale metabolic model of unclassified Oscillospiraceae (metagenomic species pangenome msp_0876): 140 reactions.
The model file names no subsystems; reactions are grouped by the subsystem or pathway that their identifiers have in BiGG, VMH, KEGG or MetaCyc, so a group may be only a fragment of its pathway.

1. t_Cl
   Cl- [boundary] ⇌ Cl- [cytosol]

2. t_Sulfate
   Sulfate [boundary] ⇌ Sulfate [cytosol]

3. t_Cu2+
   Cu2+ [boundary] ⇌ Cu2+ [cytosol]

4. t_Mg
   Mg [boundary] ⇌ Mg [cytosol]

5. t_Ca2+
   Ca2+ [boundary] ⇌ Ca2+ [cytosol]

6. t_NH3
   NH3 [boundary] ⇌ NH3 [cytosol]

7. t_H2O
   H2O [boundary] ⇌ H2O [cytosol]

8. t_Biomass
   Biomass [boundary] ⇌ Biomass [cytosol]

9. t_Butyrate
   Butyrate [boundary] ⇌ Butyrate [cytosol]

10. t_D-Lactate
   D-Lactate [boundary] ⇌ D-Lactate [cytosol]

11. t_Formate
   Formate [boundary] ⇌ Formate [cytosol]

12. t_H2
   H2 [boundary] ⇌ H2 [cytosol]

13. t_Phosphate
   Phosphate [boundary] ⇌ Phosphate [cytosol]

14. t_Propionate
   Propionate [boundary] ⇌ Propionate [cytosol]

15. t_O2
   O2 [boundary] ⇌ O2 [cytosol]

16. t_D-Glucose
   D-Glucose [boundary] ⇌ D-Glucose [cytosol]

17. t_CO2
   CO2 [boundary] ⇌ CO2 [cytosol]

18. t_Acetate
   Acetate [boundary] ⇌ Acetate [cytosol]

19. t_Succinate
   Succinate [boundary] ⇌ Succinate [cytosol]

20. t_H2S
   H2S [boundary] ⇌ H2S [cytosol]

21. t_Fe2
   Fe2+ [boundary] ⇌ Fe2+ [cytosol]

22. t_fe3
   fe3 [boundary] ⇌ fe3 [cytosol]

23. t_Acetaldehyde
   Acetaldehyde [boundary] ⇌ Acetaldehyde [cytosol]

24. t_Adenosine
   Adenosine [boundary] ⇌ Adenosine [cytosol]

25. t_AMP
   AMP [boundary] ⇌ AMP [cytosol]

26. t_Amylotriose
   Amylotriose [boundary] ⇌ Amylotriose [cytosol]

27. t_BIOT
   BIOT [boundary] ⇌ BIOT [cytosol]

28. t_Choline
   Choline [boundary] ⇌ Choline [cytosol]

29. t_Cytidine
   Cytidine [boundary] ⇌ Cytidine [cytosol]

30. t_Cytosine
   Cytosine [boundary] ⇌ Cytosine [cytosol]

31. t_DAlanine
   D-Alanine [boundary] ⇌ D-Alanine [cytosol]

32. t_Deoxyadenosine
   Deoxyadenosine [boundary] ⇌ Deoxyadenosine [cytosol]

33. t_Deoxycytidine
   Deoxycytidine [boundary] ⇌ Deoxycytidine [cytosol]

34. t_Deoxyguanosine
   Deoxyguanosine [boundary] ⇌ Deoxyguanosine [cytosol]

35. t_Deoxyinosine
   Deoxyinosine [boundary] ⇌ Deoxyinosine [cytosol]

36. t_Deoxyuridine
   Deoxyuridine [boundary] ⇌ Deoxyuridine [cytosol]

37. t_DRibose
   D-Ribose [boundary] ⇌ D-Ribose [cytosol]

38. t_DSerine
   D-Serine [boundary] ⇌ D-Serine [cytosol]

39. t_GLUM
   GLUM [boundary] ⇌ GLUM [cytosol]

40. t_Glycerol
   Glycerol [boundary] ⇌ Glycerol [cytosol]

41. t_GSH
   GSH [boundary] ⇌ GSH [cytosol]

42. t_Guanine
   Guanine [boundary] ⇌ Guanine [cytosol]

43. t_H2S2O3
   H2S2O3 [boundary] ⇌ H2S2O3 [cytosol]

44. t_Heme
   Heme [boundary] ⇌ Heme [cytosol]

45. t_Homocysteine
   Homocysteine [boundary] ⇌ Homocysteine [cytosol]

46. t_HYXN
   HYXN [boundary] ⇌ HYXN [cytosol]

47. t_Inosine
   Inosine [boundary] ⇌ Inosine [cytosol]

48. t_LAlanine
   L-Alanine [boundary] ⇌ L-Alanine [cytosol]

49. t_LArginine
   L-Arginine [boundary] ⇌ L-Arginine [cytosol]

50. t_LAsparagine
   L-Asparagine [boundary] ⇌ L-Asparagine [cytosol]

51. t_LAspartate
   L-Aspartate [boundary] ⇌ L-Aspartate [cytosol]

52. t_LCysteine
   L-Cysteine [boundary] ⇌ L-Cysteine [cytosol]

53. t_LGlutamate
   L-Glutamate [boundary] ⇌ L-Glutamate [cytosol]

54. t_LGlutamine
   L-Glutamine [boundary] ⇌ L-Glutamine [cytosol]

55. t_LHistidine
   L-Histidine [boundary] ⇌ L-Histidine [cytosol]

56. t_LInositol
   L-Inositol [boundary] ⇌ L-Inositol [cytosol]

57. t_LIsoleucine
   L-Isoleucine [boundary] ⇌ L-Isoleucine [cytosol]

58. t_LLeucine
   L-Leucine [boundary] ⇌ L-Leucine [cytosol]

59. t_LLysine
   L-Lysine [boundary] ⇌ L-Lysine [cytosol]

60. t_LMethionine
   L-Methionine [boundary] ⇌ L-Methionine [cytosol]

61. t_LPhenylalanine
   L-Phenylalanine [boundary] ⇌ L-Phenylalanine [cytosol]

62. t_LThreonine
   L-Threonine [boundary] ⇌ L-Threonine [cytosol]

63. t_LTryptophan
   L-Tryptophan [boundary] ⇌ L-Tryptophan [cytosol]

64. t_LTyrosine
   L-Tyrosine [boundary] ⇌ L-Tyrosine [cytosol]

65. t_LValine
   L-Valine [boundary] ⇌ L-Valine [cytosol]

66. t_Maltose
   Maltose [boundary] ⇌ Maltose [cytosol]

67. t_Niacin
   Niacin [boundary] ⇌ Niacin [cytosol]

68. t_Ornithine
   Ornithine [boundary] ⇌ Ornithine [cytosol]

69. t_PPi
   PPi [boundary] ⇌ PPi [cytosol]

70. t_Pyridoxol
   Pyridoxol [boundary] ⇌ Pyridoxol [cytosol]

71. t_XAN
   XAN [boundary] ⇌ XAN [cytosol]

72. t_5Deoxyadenosine
   5'-Deoxyadenosine [boundary] ⇌ 5'-Deoxyadenosine [cytosol]

73. t_Acetoacetate
   Acetoacetate [boundary] ⇌ Acetoacetate [cytosol]

74. t_Carnosine
   Carnosine [boundary] ⇌ Carnosine [cytosol]

75. t_Citrate
   Citrate [boundary] ⇌ Citrate [cytosol]

76. t_CysGly
   Cys-Gly [boundary] ⇌ Cys-Gly [cytosol]

77. t_Glycine
   Glycine [boundary] ⇌ Glycine [cytosol]

78. t_Glycolaldehyde
   Glycolaldehyde [boundary] ⇌ Glycolaldehyde [cytosol]

79. t_LProline
   L-Proline [boundary] ⇌ L-Proline [cytosol]

80. t_Maltohexaose
   Maltohexaose [boundary] ⇌ Maltohexaose [cytosol]

81. t_Methanol
   Methanol [boundary] ⇌ Methanol [cytosol]

82. t_NAcetylDglucosamine
   N-Acetyl-D-glucosamine [boundary] ⇌ N-Acetyl-D-glucosamine [cytosol]

83. t_PM
   PM [boundary] ⇌ PM [cytosol]

84. t_Putrescine
   Putrescine [boundary] ⇌ Putrescine [cytosol]

85. t_Pyridoxal
   Pyridoxal [boundary] ⇌ Pyridoxal [cytosol]

86. t_Riboflavin
   Riboflavin [boundary] ⇌ Riboflavin [cytosol]

87. t_Sorbitol
   Sorbitol [boundary] ⇌ Sorbitol [cytosol]

88. t_Spermidine
   Spermidine [boundary] ⇌ Spermidine [cytosol]

89. t_Sucrose
   Sucrose [boundary] ⇌ Sucrose [cytosol]

90. t_Taurine
   Taurine [boundary] ⇌ Taurine [cytosol]

91. t_Thiamin
   Thiamin [boundary] ⇌ Thiamin [cytosol]

92. t_Uracil
   Uracil [boundary] ⇌ Uracil [cytosol]

93. t_Uridine
   Uridine [boundary] ⇌ Uridine [cytosol]

94. t_Mn2+
   Mn2+ [boundary] ⇌ Mn2+ [cytosol]

95. t_Formaldehyde
   Formaldehyde [boundary] ⇌ Formaldehyde [cytosol]

96. t_Fumarate
   Fumarate [boundary] ⇌ Fumarate [cytosol]

97. t_Oxidized glutathione
   Oxidized glutathione [boundary] ⇌ Oxidized glutathione [cytosol]

98. t_Adenine
   Adenine [boundary] ⇌ Adenine [cytosol]

99. t_Nicotinamide
   Nicotinamide [boundary] ⇌ Nicotinamide [cytosol]

100. t_Co2+
   Co2+ [boundary] ⇌ Co2+ [cytosol]

101. t_D-Glutamate
   D-Glutamate [boundary] ⇌ D-Glutamate [cytosol]

102. t_Chorismate
   Chorismate [boundary] ⇌ Chorismate [cytosol]

103. t_Folate
   Folate [boundary] ⇌ Folate [cytosol]

104. t_Siroheme
   Siroheme [boundary] ⇌ Siroheme [cytosol]

105. t_Menaquinone 7
   Menaquinone 7 [boundary] ⇌ Menaquinone 7 [cytosol]

106. NADH dehydrogenase (menaquinone-7 & 4 protons), EC 1.6.5.3
   NADH [cytosol] + 5 H+ [cytosol] + Menaquinone 7 [cytosol] → NAD [cytosol] + mql7 [cytosol] + 4 H+ [extracellularC]

107. NADH dehydrogenase (Menaquinone 7 & 2 protons)
   NADH [cytosol] + 3 H+ [cytosol] + Menaquinone 7 [cytosol] → NAD [cytosol] + mql7 [cytosol] + 2 H+ [extracellularC]

108. t_2-Demethylmenaquinone 8
   2-Demethylmenaquinone 8 [boundary] ⇌ 2-Demethylmenaquinone 8 [cytosol]

109. NADH dehydrogenase (demethylmenaquinone-8 & 3 protons) (periplasm), EC 1.6.5.3
   NADH [cytosol] + 2-Demethylmenaquinone 8 [cytosol] + H+ [extracellularC] → NAD [cytosol] + 2-Demethylmenaquinol 8 [cytosol]

110. NADH dehydrogenase (demethylmenaquinone-8 & 2.8 protons), EC 1.6.5.3
   NADH [cytosol] + 3.8 H+ [cytosol] + 2-Demethylmenaquinone 8 [cytosol] → NAD [cytosol] + 2-Demethylmenaquinol 8 [cytosol] + 2.8 H+ [extracellularC]

111. t_Menaquinone 8
   Menaquinone 8 [boundary] ⇌ Menaquinone 8 [cytosol]

112. NADH dehydrogenase (menaquinone-8 & 3 protons) (periplasm), EC 1.6.5.3
   NADH [cytosol] + 4 H+ [cytosol] + Menaquinone 8 [cytosol] → NAD [cytosol] + Menaquinol 8 [cytosol] + 3 H+ [extracellularC]

113. NADH dehydrogenase (menaquinone-8 & 2 protons), EC 1.6.5.3
   NADH [cytosol] + 3 H+ [cytosol] + Menaquinone 8 [cytosol] → NAD [cytosol] + Menaquinol 8 [cytosol] + 2 H+ [extracellularC]

114. t_Ubiquinone-8
   Ubiquinone-8 [boundary] ⇌ Ubiquinone-8 [cytosol]

115. t_2-Oxobutyrate
   2-Oxobutyrate [boundary] ⇌ 2-Oxobutyrate [cytosol]

116. t_3MOP
   3MOP [boundary] ⇌ 3MOP [cytosol]

117. t_ABEE
   ABEE [boundary] ⇌ ABEE [cytosol]

118. t_Glycerol-3-phosphate
   Glycerol-3-phosphate [boundary] ⇌ Glycerol-3-phosphate [cytosol]

119. t_H+
   H+ [boundary] ⇌ H+ [cytosol]

120. t_indol
   indol [boundary] ⇌ indol [cytosol]

121. t_Nicotinamide ribonucleotide
   Nicotinamide ribonucleotide [boundary] ⇌ Nicotinamide ribonucleotide [cytosol]

122. t_PAN
   PAN [boundary] ⇌ PAN [cytosol]

123. t_Pyridoxal phosphate
   Pyridoxal phosphate [boundary] ⇌ Pyridoxal phosphate [cytosol]

124. t_Zn2+
   Zn2+ [boundary] ⇌ Zn2+ [cytosol]

125. t_1,2-Diacyl-sn-glycerol dioctadecanoyl
   1,2-Diacyl-sn-glycerol dioctadecanoyl [boundary] ⇌ 1,2-Diacyl-sn-glycerol dioctadecanoyl [cytosol]

126. t_meso-2,6-Diaminopimelate
   meso-2,6-Diaminopimelate [boundary] ⇌ meso-2,6-Diaminopimelate [cytosol]

127. t_L-Serine
   L-Serine [boundary] ⇌ L-Serine [cytosol]

128. t_D-Fructose
   D-Fructose [boundary] ⇌ D-Fructose [cytosol]

129. t_L-Fucose
   L-Fucose [boundary] ⇌ L-Fucose [cytosol]

130. t_Starch
   Starch [boundary] ⇌ Starch [cytosol]

131. t_octanoate
   octanoate [boundary] ⇌ octanoate [cytosol]

132. t_Amylose
   Amylose [boundary] ⇌ Amylose [cytosol]

133. t_Isovaleric_acid
   Isovaleric acid [boundary] ⇌ Isovaleric acid [cytosol]

134. t_H2O2
   H2O2 [boundary] ⇌ H2O2 [cytosol]

135. NADH dehydrogenase (ubiquinone-8 & 3 protons) (periplasm), EC 1.6.5.3
   NADH [cytosol] + 4 H+ [cytosol] + Ubiquinone-8 [cytosol] → NAD [cytosol] + Ubiquinol-8 [cytosol] + 3 H+ [extracellularC]

136. NADH:ubiquinone oxidoreductase, EC 1.6.5.3, 1.6.99.3
   QH2 [cytosol] → Q [cytosol] + 2 H+ [extracellularC]

137. NADH dehydrogenase (ubiquinone-8 & 4 protons), EC 1.6.5.3
   NADH [cytosol] + 5 H+ [cytosol] + Ubiquinone-8 [cytosol] → NAD [cytosol] + Ubiquinol-8 [cytosol] + 4 H+ [extracellularC]

138. NADH dehydrogenase (methylmenaquinone-7 & 4 protons), EC 1.6.5.3
   NADH [cytosol] + 5 H+ [cytosol] + methylmenaquinone 7 [cytosol] → NAD [cytosol] + methymenaquinol 7 [cytosol] + 4 H+ [extracellularC]

139. NADH dehydrogenase (ubiquinone-8 & 3.5 protons), EC 1.6.5.3
   NADH [cytosol] + 4.5 H+ [cytosol] + Ubiquinone-8 [cytosol] → NAD [cytosol] + Ubiquinol-8 [cytosol] + 3.5 H+ [extracellularC]

140. t_Sulfite
   Sulfite [boundary] ⇌ Sulfite [cytosol]

Subsystem: Transport